L-leucine biosynthesis in Gillisella terrae

Class: Amino-acid biosynthesis. Proteins placed by automatic annotation (unreviewed entries).

Sub-pathway: L-leucine from 3-methyl-2-oxobutanoate
Step 1 of 4: 2-isopropylmalate synthase (EC 2.3.3.13). Genes: leuA (E6C51_01155, A0A4S4A5F4)
  3-methyl-2-oxobutanoate + acetyl-CoA + H2O = (2S)-2-isopropylmalate + CoA + H(+) [RHEA:21524]
Step 2 of 4: 3-isopropylmalate dehydratase (EC 4.2.1.33). Genes: leuD (E6C51_11140, A0A4S3ZWS9), leuC (E6C51_10590, A0A4S3ZX24)
  (2R,3S)-3-isopropylmalate = (2S)-2-isopropylmalate [RHEA:32287]
Step 3 of 4: 3-isopropylmalate dehydrogenase (EC 1.1.1.85). Genes: leuB (E6C51_11145, A0A4S3ZWY9)
  (2R,3S)-3-isopropylmalate + NAD(+) = 4-methyl-2-oxopentanoate + CO2 + NADH [RHEA:32271]
Step 4 of 4: branched-chain-amino-acid transaminase (EC 2.6.1.42). Genes: E6C51_06990 (A0A4S4A2C1)
  L-leucine + 2-oxoglutarate = 4-methyl-2-oxopentanoate + L-glutamate [RHEA:18321]
  L-valine + 2-oxoglutarate = 3-methyl-2-oxobutanoate + L-glutamate [RHEA:24813]
  L-isoleucine + 2-oxoglutarate = (S)-3-methyl-2-oxopentanoate + L-glutamate [RHEA:24801]
Step 4 of 4: branched-chain-amino-acid transaminase (EC 2.6.1.42). Genes: E6C51_12545 (A0A4S3ZU30)
  L-valine + 2-oxoglutarate = 3-methyl-2-oxobutanoate + L-glutamate [RHEA:24813]
  L-leucine + 2-oxoglutarate = 4-methyl-2-oxopentanoate + L-glutamate [RHEA:18321]
  L-isoleucine + 2-oxoglutarate = (S)-3-methyl-2-oxopentanoate + L-glutamate [RHEA:24801]
